Biotin biosynthesis in Hydrocarboniclastica marina soil36-7

Genome GCF_004851605.1 (Gammaproteobacteria); 7 of 8 orthologous groups present.

- UbiE, Ubiquinone/menaquinone biosynthesis C-methylase UbiE/MenG (COG2226): soil367_RS01805 (WP_136550472.1, 197 aa), soil367_RS04815 (WP_136547449.1, 295 aa), soil367_RS04855 (WP_136547464.1, 217 aa), soil367_RS09650 (WP_172962313.1, 262 aa), soil367_RS11945 (WP_136549311.1, 265 aa), soil367_RS13900 (WP_136549663.1, 262 aa)
- CypX, Cytochrome P450 (COG2124; EC 1.14.14.46): soil367_RS05125 (WP_136547566.1, 385 aa), soil367_RS14255 (WP_136549728.1, 444 aa)
- BioF, 7-keto-8-aminopelargonate synthetase (COG0156; EC 2.3.1.47): soil367_RS11955 (WP_136549313.1, 399 aa)
- BioA, Adenosylmethionine-8-amino-7-oxononanoate aminotransferase (COG0161; EC 2.6.1.62): soil367_RS03310 (WP_136546866.1, 454 aa)
- BioD, Dethiobiotin synthetase (COG0132; EC 6.3.3.3): soil367_RS11940 (WP_136549310.1, 233 aa)
- BioB, Biotin synthase (COG0502; EC 2.8.1.6): soil367_RS11960 (WP_246065622.1, 363 aa)
- BirA2, Biotin-protein ligase (COG0340; EC 6.3.4.15): soil367_RS02690 (WP_172962249.1, 320 aa)
Not found in this genome: BioW (COG1424)
